A KEGG organism pathway
Organism: Capricornis sumatraensis (Sumatran serow) (Eukaryotes > Animals > Mammals > Artiodactyla)
Projected from a reference pathway through KEGG orthologs, so not all of it need apply to this organism.

## Interactions and regulation (reference wiring, genes placed by orthology)
- TGFA activates EGFR.
- EGFR activates PLCG1/PLCG2 and SHC1 group (SHC1, SHC2, SHC3, SHC4) by phosphorylation.
- EGFR activates PIK3CB group (PIK3CB, PIK3CA, PIK3CD, PIK3R3, PIK3R2, PIK3R1).
- PLCG1/PLCG2 activates D-myo-Inositol 1,4,5-trisphosphate and Diacylglycerol.
- Diacylglycerol activates PRKCA/PRKCB/PRKCG.
- PRKCA/PRKCB/PRKCG indirectly activates HRAS/KRAS/NRAS.
- HRAS/KRAS/NRAS activates BRAF/RAF1/ARAF and PIK3CB group.
- PIK3CB group activates Phosphatidylinositol-3,4,5-trisphosphate.
- Phosphatidylinositol-3,4,5-trisphosphate activates AKT3/AKT1/AKT2.
- AKT3/AKT1/AKT2 activates MTOR by phosphorylation.
- BRAF/RAF1/ARAF activates MAP2K1/MAP2K2 by phosphorylation.
- MAP2K1/MAP2K2 activates MAPK3/MAPK1 by phosphorylation.
- SHC1 group activates GRB2.
- GRB2 activates SOS2/SOS1.
- SOS2/SOS1 activates HRAS/KRAS/NRAS.
- PDGFA/PDGFB activates PDGFRA/PDGFRB.
- PDGFRA/PDGFRB activates PLCG1/PLCG2 and SHC1 group by phosphorylation.
- PDGFRA/PDGFRB activates PIK3CB group.
- IGF1 activates IGF1R.
- IGF1R activates PLCG1/PLCG2 and SHC1 group by phosphorylation.
- IGF1R activates PIK3CB group.
- Calcium cation activates PRKCA/PRKCB/PRKCG.
- CAMK1 group (CAMK1, CAMK1G, CAMK1D, CAMK2B, CAMK2D, CAMK2A, CAMK2G, CAMK4) indirectly activates HRAS/KRAS/NRAS.
- 138081282 [CDKN2A] has lost its interaction with MDM2.
- MDM2 inhibits TP53.
- TP53 induces expression of CDKN1A.
- CDKN1A inhibits the complex of CCND1 + CDK4/CDK6/138081396 [CDK4].
- The complex of CCND1 + CDK4/CDK6/138081396 [CDK4] phosphorylates RB1.
- RB1 dissociates from E2F1/E2F2/E2F3.
- PTEN has lost its interaction with Phosphatidylinositol-3,4,5-trisphosphate.
- D-myo-Inositol 1,4,5-trisphosphate activates PLCG1/PLCG2.
- 138081282 [CDKN2A] has lost its interaction with the complex of CCND1 + CDK4/CDK6/138081396 [CDK4].
- TP53 has lost its interaction with CDKN1A, GADD45A/GADD45G/GADD45B, BAX, BAK1, DDB2 and POLK.
- The complex of CCND1 + CDK4/CDK6/138081396 [CDK4] phosphorylates RB1.

## Genes
- PIK3CB (138077632): phosphatidylinositol-4,5-bisphosphate 3-kinase catalytic subunit alpha/beta/delta [K00922; EC 2.7.1.153]
- PIK3CA (138078664): phosphatidylinositol-4,5-bisphosphate 3-kinase catalytic subunit alpha/beta/delta [K00922; EC 2.7.1.153]
- PIK3CD (138090579): phosphatidylinositol-4,5-bisphosphate 3-kinase catalytic subunit alpha/beta/delta [K00922; EC 2.7.1.153]
- PTEN (138070131): phosphatidylinositol-3,4,5-trisphosphate 3-phosphatase and dual-specificity protein phosphatase PTEN [K01110; EC 3.1.3.16, 3.1.3.48, 3.1.3.67]
- PLCG1 (138091662): phosphatidylinositol phospholipase C, gamma-1 [K01116; EC 3.1.4.11]
- CDK4 (138077762): cyclin-dependent kinase 4 [K02089; EC 2.7.11.22]
- 138081396: cyclin-dependent kinase 4 [K02089; EC 2.7.11.22]
- CDK6 (138080151): cyclin-dependent kinase 6 [K02091; EC 2.7.11.22]
- BAX (138096329): apoptosis regulator BAX [K02159]
- PIK3R3 (138072990): phosphoinositide-3-kinase regulatory subunit alpha/beta/delta [K02649]
- PIK3R2 (138085299): phosphoinositide-3-kinase regulatory subunit alpha/beta/delta [K02649]
- PIK3R1 (138094606): phosphoinositide-3-kinase regulatory subunit alpha/beta/delta [K02649]
- PRKCA (138084383): classical protein kinase C alpha type [K02677; EC 2.7.11.13]
- HRAS (138083238): GTPase HRas [K02833]
- SOS2 (138072822): son of sevenless [K03099]
- SOS1 (138073149): son of sevenless [K03099]
- POLK (138074468): DNA polymerase kappa [K03511; EC 2.7.7.7]
- PDGFA (138076081): platelet-derived growth factor subunit A [K04359]
- EGFR (138087135): epidermal growth factor receptor [K04361; EC 2.7.10.1]
- PDGFRA (138082240): platelet-derived growth factor receptor alpha [K04363; EC 2.7.10.1]
- GRB2 (138083143): growth factor receptor-bound protein 2 [K04364]
- BRAF (138080429): B-Raf proto-oncogene serine/threonine-protein kinase [K04365; EC 2.7.11.1]
- RAF1 (138087579): RAF proto-oncogene serine/threonine-protein kinase [K04366; EC 2.7.11.1]
- MAP2K1 (138071502): mitogen-activated protein kinase kinase 1 [K04368; EC 2.7.12.2]
- MAP2K2 (138085478): mitogen-activated protein kinase kinase 2 [K04369; EC 2.7.12.2]
- MAPK3 (138075362): mitogen-activated protein kinase 1/3 [K04371; EC 2.7.11.24]
- MAPK1 (138093481): mitogen-activated protein kinase 1/3 [K04371; EC 2.7.11.24]
- GADD45A (138072961): growth arrest and DNA-damage-inducible protein [K04402]
- GADD45G (138081121): growth arrest and DNA-damage-inducible protein [K04402]
- GADD45B (138085481): growth arrest and DNA-damage-inducible protein [K04402]
- TP53 (138083162): tumor protein p53 [K04451]
- AKT3 (138090166): RAC serine/threonine-protein kinase [K04456; EC 2.7.11.1]
- AKT1 (138095368): RAC serine/threonine-protein kinase [K04456; EC 2.7.11.1]
- AKT2 (138095815): RAC serine/threonine-protein kinase [K04456; EC 2.7.11.1]
- CCND1 (138082879): G1/S-specific cyclin-D1 [K04503]
- CAMK2B (138080013): calcium/calmodulin-dependent protein kinase (CaM kinase) II [K04515; EC 2.7.11.17]
- CAMK2D (138082126): calcium/calmodulin-dependent protein kinase (CaM kinase) II [K04515; EC 2.7.11.17]
- CAMK2A (138086372): calcium/calmodulin-dependent protein kinase (CaM kinase) II [K04515; EC 2.7.11.17]
- CAMK2G (138087431): calcium/calmodulin-dependent protein kinase (CaM kinase) II [K04515; EC 2.7.11.17]
- IGF1R (138094861): insulin-like growth factor 1 receptor [K05087; EC 2.7.10.1]
- PDGFRB (138085317): platelet-derived growth factor receptor beta [K05089; EC 2.7.10.1]
- IGF1 (138077911): insulin-like growth factor 1 [K05459]
- PLCG2 (138096157): phosphatidylinositol phospholipase C, gamma-2 [K05859; EC 3.1.4.11]
- CAMK4 (138086529): calcium/calmodulin-dependent protein kinase IV [K05869; EC 2.7.11.17]
- SHC1 (138074137): SHC-transforming protein 1 [K06279]
- RB1 (138088990): retinoblastoma-associated protein [K06618]
- E2F3 (138069709): transcription factor E2F3 [K06620]
- 138081282: cyclin-dependent kinase inhibitor 2A [K06621]
- CDKN1A (138098057): cyclin-dependent kinase inhibitor 1A [K06625]
- MDM2 (138077631): E3 ubiquitin-protein ligase Mdm2 [K06643; EC 2.3.2.27]
- MTOR (138090571): serine/threonine-protein kinase mTOR [K07203; EC 2.7.11.1]
- KRAS (138079170): GTPase KRas [K07827]
- NRAS (138070578): GTPase NRas [K07828]
- TGFA (138075431): transforming growth factor, alpha [K08774]
- CAMK1 (138087870): calcium/calmodulin-dependent protein kinase I [K08794; EC 2.7.11.17]
- CAMK1G (138090649): calcium/calmodulin-dependent protein kinase I [K08794; EC 2.7.11.17]
- CAMK1D (138091570): calcium/calmodulin-dependent protein kinase I [K08794; EC 2.7.11.17]
- ARAF (138070918): A-Raf proto-oncogene serine/threonine-protein kinase [K08845; EC 2.7.11.1]
- E2F2 (138077035): transcription factor E2F2 [K09389]
- DDB2 (138093258): DNA damage-binding protein 2 [K10140]
- BAK1 (138069441): Bcl-2 homologous antagonist/killer [K14021]
- PDGFB (138078402): platelet-derived growth factor subunit B [K17386]
- SHC2 (138085991): SHC-transforming protein 2 [K17447]
- SHC3 (138081300): SHC-transforming protein 3 [K17448]
- SHC4 (138073913): SHC-transforming protein 4 [K17449]
- E2F1 (138091235): transcription factor E2F1 [K17454]
- PRKCB (138077147): classical protein kinase C beta type [K19662; EC 2.7.11.13]
- PRKCG (138095850): classical protein kinase C gamma type [K19663; EC 2.7.11.13]

The pathway described above: Glioma - Capricornis sumatraensis (Sumatran serow)
KEGG pathway csum05214
Class: Human Diseases > Cancer: specific types

Gliomas are the most common of the primary brain tumors and account for more than 40% of all central nervous system neoplasms. Gliomas include tumours that are composed predominantly of astrocytes (astrocytomas), oligodendrocytes (oligodendrogliomas), mixtures of various glial cells (for example,oligoastrocytomas) and ependymal cells (ependymomas). The most malignant form of infiltrating astrocytoma - glioblastoma multiforme (GBM) - is one of the most aggressive human cancers. GBM may develop de novo (primary glioblastoma) or by progression from low-grade or anaplastic astrocytoma (secondary glioblastoma). Primary glioblastomas develop in older patients and typically show genetic alterations (EGFR amplification, p16/INK4a deletion, and PTEN mutations) at frequencies of 24-34%. Secondary glioblastomas develop in younger patients and frequently show overexpression of PDGF and CDK4 as well as p53 mutations (65%) and loss of Rb playing major roles in such transformations. Loss of PTEN has been implicated in both pathways, although it is much more common in the pathogenesis of primary GBM.
